S-adenosyl-L-methionine biosynthesis in Vreelandella populi

Class: Amino-acid biosynthesis. Proteins placed by automatic annotation (unreviewed entries).

Sub-pathway: S-adenosyl-L-methionine from L-methionine
Step 1 of 1: methionine adenosyltransferase (EC 2.5.1.6). Genes: metK (ELY37_15320, A0A3S1E6E8)
  L-methionine + ATP + H2O = S-adenosyl-L-methionine + phosphate + diphosphate [RHEA:21080]
